# Cell cycle - Bubalus bubalis (water buffalo)
KEGG pathway bbub04110
Organism: Bubalus bubalis (water buffalo) (Eukaryotes > Animals > Mammals > Artiodactyla)
Derived from the reference map by orthology, which does not show that the pathway is active here.
Class: Cellular Processes > Cell growth and death

Mitotic cell cycle progression is accomplished through a reproducible sequence of events, DNA replication (S phase) and mitosis (M phase) separated temporally by gaps known as G1 and G2 phases. Cyclin-dependent kinases (CDKs) are key regulatory enzymes, each consisting of a catalytic CDK subunit and an activating cyclin subunit. CDKs regulate the cell's progression through the phases of the cell cycle by modulating the activity of key substrates. Downstream targets of CDKs include transcription factor E2F and its regulator Rb. Precise activation and inactivation of CDKs at specific points in the cell cycle are required for orderly cell division. Cyclin-CDK inhibitors (CKIs), such as p16Ink4a, p15Ink4b, p27Kip1, and p21Cip1, are involved in the negative regulation of CDK activities, thus providing a pathway through which the cell cycle is negatively regulated. Eukaryotic cells respond to DNA damage by activating signaling pathways that promote cell cycle arrest and DNA repair. In response to DNA damage, the checkpoint kinase ATM phosphorylates and activates Chk2, which in turn directly phosphorylates and activates p53 tumor suppressor protein. p53 and its transcriptional targets play an important role in both G1 and G2 checkpoints. ATR-Chk1-mediated protein degradation of Cdc25A protein phosphatase is also a mechanism conferring intra-S-phase checkpoint activation.

[Interactions and regulation (reference wiring, genes placed by orthology)]
- GSK3B inhibits CCND1/CCND2/CCND3 by phosphorylation.
- The complex of RBL1 + E2F4/E2F5/102405897 [E2F4_5] + TFDP1/TFDP2 represses expression of MYC.
- MYC inhibits ZBTB17.
- ZBTB17 induces expression of CDKN2B.
- CDKN2B inhibits the complex of CDK4/CDK6 + CCND1/CCND2/CCND3.
- The complex of CDK4/CDK6 + CCND1/CCND2/CCND3 inhibits RBL1/RBL2 and RB1 by phosphorylation.
- RBL1/RBL2 dissociates from the complex of TFDP1/TFDP2 + E2F4/E2F5/102405897 [E2F4_5].
- RB1 dissociates from the complex of TFDP1/TFDP2 + E2F1/E2F2/E2F3.
- The complex of TFDP1/TFDP2 + E2F1/E2F2/E2F3 induces expression of CCNE1/CCNE2.
- The complex of SMAD4 + SMAD2/SMAD3 induces expression of CDKN2B and CDKN1A.
- The complex of SMAD4 + SMAD2/SMAD3 represses expression of MYC.
- CDKN1A inhibits the complex of CDK4/CDK6 + CCND1/CCND2/CCND3, the complex of CDK2 + CCNE1/CCNE2 and the complex of CDK2 + CCNA2/CCNA1.
- The complex of CDK2 + CCNE1/CCNE2 inhibits CDKN1B/CDKN1C and RB1 by phosphorylation.
- CDKN1B/CDKN1C binds the complex of CDK4/CDK6 + CCND1/CCND2/CCND3.
- CDKN1B/CDKN1C inhibits the complex of CDK2 + CCNA2/CCNA1.
- The complex of CDK2 + CCNA2/CCNA1 inhibits CDC6, RB1, E2F1/E2F2/E2F3 and FZR1 by phosphorylation.
- TGFB1/TGFB2/TGFB3 indirectly activates SMAD2/SMAD3.
- The complex of SKP1 group (SKP1, CUL1, RBX1, 102410717 [SKP1], 102400980 [CUL1]) + SKP2 inhibits CDKN1B/CDKN1C and CDKN1A by ubiquitination.
- 102406311 [CDKN2A] inhibits MDM2.
- MDM2 inhibits RB1 and TP53.
- TP53 induces expression of CDKN1A, GADD45A/GADD45B/GADD45G and SFN.
- GADD45A/GADD45B/GADD45G activates PCNA.
- GADD45A/GADD45B/GADD45G inhibits CCNB1/CCNB2/CCNB3.
- PCNA inhibits the complex of CDK4/CDK6 + CCND1/CCND2/CCND3.
- SFN inhibits CCNB1/CCNB2/CCNB3.
- EP300/CREBBP activates TP53.
- PRKDC activates TP53 by phosphorylation.
- ATM/ATR activates TP53 and CHEK1/CHEK2 by phosphorylation.
- CHEK1/CHEK2 activates TP53 by phosphorylation.
- CHEK1/CHEK2 inhibits CDC25A and CDC25B/CDC25C by phosphorylation.
- CDC25A activates CDK4/CDK6, CDK2 and CDK1 by dephosphorylation.
- CDC25B/CDC25C activates CDK1 by dephosphorylation.
- TTK activates MAD1L1 by phosphorylation.
- MAD1L1 activates MAD2L1/MAD2L2.
- 102406311 [CDKN2A] inhibits the complex of CDK4/CDK6 + CCND1/CCND2/CCND3.
- CDKN2C inhibits the complex of CDK4/CDK6 + CCND1/CCND2/CCND3.
- CDKN2D inhibits the complex of CDK4/CDK6 + CCND1/CCND2/CCND3.
- BUB1 binds BUB3.
- YWHAB group (YWHAB, YWHAQ, YWHAZ, YWHAE, YWHAH, YWHAG, 102396050 [YWHAB_Q_Z]) binds CDC25B/CDC25C.
- The complex of BUB1B + MAD2L1/MAD2L2 + BUB3 inhibits ANAPC1 group (ANAPC1, ANAPC2, CDC27, ANAPC4, ANAPC5, CDC16, ANAPC7, CDC23, ANAPC10, ANAPC11, CDC26, ANAPC13, ANAPC15, ANAPC16, 102404816 [APC13]).
- The complex of CDC20 + ANAPC1 group inhibits PTTG1 by ubiquitination.
- The complex of CDC20 + ANAPC1 group indirectly activates the complex of FZR1 + ANAPC1 group.
- PTTG1 inhibits ESPL1.
- ESPL1 inhibits the complex of SMC3 + STAG1/STAG2 + RAD21 + SMC1B/SMC1A.
- The complex of FZR1 + ANAPC1 group inhibits PLK1 by ubiquitination.
- PLK1 activates CDC25B/CDC25C by phosphorylation.
- PLK1 inhibits PKMYT1 by phosphorylation.
- PKMYT1 inhibits CDK1 by phosphorylation.
- The complex of CDK7 + CCNH activates CDK1 and CDK2 by phosphorylation.
- The complex of CDK1 + CCNA2/CCNA1 phosphorylates RB1.
- The complex of CDK1 + CCNB1/CCNB2/CCNB3 activates PLK1 by phosphorylation.
- The complex of SKP1 group + SKP2 inhibits the complex of CDK2 + CCNE1/CCNE2 by ubiquitination.
- ABL1 binds RB1.
- HDAC2/HDAC1 binds RB1.
- WEE1/WEE2 inhibits CDK1 by phosphorylation.
- The complex of FBXO5 + ANAPC1 group inhibits FZR1.
- CDC14B/CDC14A activates the complex of FZR1 + ANAPC1 group by dephosphorylation.
- TP53 represses expression of CDKN1A.
- CDKN1A indirectly inhibits FBXO5.

[Genes]
- CCNE1 (102389005): G1/S-specific cyclin-E1 isoform X1 [K06626]
- NIPBL (102389227): nipped-B-like protein isoform X5 [K06672]
- TGFB3 (102389416): transforming growth factor beta-3 proprotein [K13377]
- MTBP (102389419): Mdm2-binding protein [K26116]
- DDX11 (102389707): ATP-dependent DNA helicase DDX11 isoform X2 [K11273; EC 5.6.2.7]
- CDC27 (102389770): cell division cycle protein 27 homolog isoform X1 [K03350]
- STAG1 (102389933): cohesin subunit SA-1 isoform X1 [K06671]
- MAD2L2 (102390519): mitotic spindle assembly checkpoint protein MAD2B isoform X1 [K13728]
- TGFB2 (102390629): transforming growth factor beta-2 proprotein isoform X3 [K13376]
- MAU2 (102390759): MAU2 chromatid cohesion factor homolog isoform X1 [K11266]
- SMAD4 (102390834): mothers against decapentaplegic homolog 4 isoform X1 [K04501]
- CCNE2 (102390852): G1/S-specific cyclin-E2 [K06626]
- ORC3 (102390979): origin recognition complex subunit 3 isoform X1 [K02605]
- CCNB3 (102391097): G2/mitotic-specific cyclin-B3 isoform X2 [K21771]
- CDC14B (102391571): dual specificity protein phosphatase CDC14B isoform X17 [K06639; EC 3.1.3.16, 3.1.3.48]
- CDKN1C (102391813): cyclin-dependent kinase inhibitor 1C [K09993]
- MCM4 (102392228): DNA replication licensing factor MCM4 [K02212; EC 5.6.2.3]
- ANAPC15 (102392555): anaphase-promoting complex subunit 15 isoform X1 [K25228]
- YWHAB (102392639): 14-3-3 protein beta/alpha [K16197]
- ANAPC2 (102392759): anaphase-promoting complex subunit 2 [K03349]
- YWHAQ (102392926): 14-3-3 protein theta [K16197]
- MCM6 (102393446): DNA replication licensing factor MCM6 [K02542; EC 5.6.2.3]
- DBF4 (102393543): protein DBF4 homolog A isoform X3 [K06629]
- ANAPC16 (102393627): anaphase-promoting complex subunit 16 [K25229]
- EP300 (102394197): histone acetyltransferase p300 isoform X4 [K04498; EC 2.3.1.48]
- E2F3 (102394305): transcription factor E2F3 isoform X1 [K06620]
- NDC80 (102394552): kinetochore protein NDC80 homolog [K11547]
- HDAC8 (102394623): histone deacetylase 8 isoform X2 [K11405; EC 3.5.1.98]
- FZR1 (102394833): fizzy-related protein homolog isoform X1 [K03364]
- KNL1 (102394964): LOW QUALITY PROTEIN: kinetochore scaffold 1 [K11542]
- MCM3 (102395106): DNA replication licensing factor MCM3 isoform X1 [K02541; EC 5.6.2.3]
- RAD21 (102395797): double-strand-break repair protein rad21 homolog [K06670]
- SKP2 (102395935): S-phase kinase-associated protein 2 isoform X2 [K03875]
- 102396050: 14-3-3 protein zeta\/delta-like [K16197]
- ORC6 (102396289): origin recognition complex subunit 6 [K02608]
- PPP2R1A (102396397): serine/threonine-protein phosphatase 2A 65 kDa regulatory subunit A alpha isoform [K03456]
- CDKN2C (102396473): cyclin-dependent kinase 4 inhibitor C [K06622]
- ANAPC1 (102396508): anaphase-promoting complex subunit 1 isoform X1 [K03348]
- ESCO1 (102396672): N-acetyltransferase ESCO1 isoform X1 [K11268; EC 2.3.1.-]
- ZBTB17 (102396778): zinc finger and BTB domain-containing protein 17 isoform X1 [K10500]
- PDS5A (102397026): sister chromatid cohesion protein PDS5 homolog A isoform X2 [K11267]
- ANAPC5 (102397136): anaphase-promoting complex subunit 5 isoform X1 [K03352]
- TRIP13 (102397386): pachytene checkpoint protein 2 homolog [K22399]
- CDC26 (102397540): anaphase-promoting complex subunit CDC26 [K03359]
- ANAPC13 (102397735): anaphase-promoting complex subunit 13 [K12456]
- YWHAE (102397948): 14-3-3 protein epsilon isoform X1 [K06630]
- CCNB2 (102398229): G2/mitotic-specific cyclin-B2 isoform X1 [K21770]
- CDK2 (102398457): cyclin-dependent kinase 2 isoform X1 [K02206; EC 2.7.11.22]
- PPP2CB (102398465): serine/threonine-protein phosphatase 2A catalytic subunit beta isoform [K04382; EC 3.1.3.16]
- CHEK1 (102398478): serine/threonine-protein kinase Chk1 isoform X1 [K02216; EC 2.7.11.1]
- PPP2R5D (102398540): serine/threonine-protein phosphatase 2A 56 kDa regulatory subunit delta isoform isoform X2 [K11584]
- CCNA2 (102398715): cyclin-A2 [K06627]
- SFN (102398790): 14-3-3 protein sigma [K06644]
- TTK (102398989): dual specificity protein kinase TTK isoform X3 [K08866; EC 2.7.12.1]
- ATM (102399207): serine-protein kinase ATM isoform X2 [K04728; EC 2.7.11.1]
- YWHAH (102399947): 14-3-3 protein eta [K16198]
- RB1 (102400134): retinoblastoma-associated protein [K06618]
- BUB3 (102400333): mitotic checkpoint protein BUB3 isoform X3 [K02180]
- CUL1 (102400493): cullin-1 [K03347]
- SMAD3 (102400710): mothers against decapentaplegic homolog 3 isoform X1 [K23605]
- HDAC2 (102400806): histone deacetylase 2 [K06067; EC 3.5.1.98]
- ESCO2 (102400979): N-acetyltransferase ESCO2 [K11268; EC 2.3.1.-]
- 102400980: cullin 1 [K03347]
- GSK3B (102401080): glycogen synthase kinase-3 beta isoform X2 [K03083; EC 2.7.11.26]
- CDC25C (102401152): M-phase inducer phosphatase 3 isoform X1 [K05867; EC 3.1.3.48]
- CDC16 (102401483): cell division cycle protein 16 homolog [K03353]
- MDM2 (102401535): E3 ubiquitin-protein ligase Mdm2 isoform X2 [K06643; EC 2.3.2.27]
- ESPL1 (102401554): separin isoform X1 [K02365; EC 3.4.22.49]
- MCM2 (102401819): DNA replication licensing factor MCM2 [K02540; EC 5.6.2.3]
- ABL1 (102401862): tyrosine-protein kinase ABL1 isoform X1 [K06619; EC 2.7.10.2]
- ATRX (102401884): transcriptional regulator ATRX isoform X6 [K10779]
- GADD45A (102401934): growth arrest and DNA damage-inducible protein GADD45 alpha [K04402]
- ANAPC11 (102401972): anaphase-promoting complex subunit 11 [K03358]
- TP53 (102402069): cellular tumor antigen p53 isoform X1 [K04451]
- MYC (102402664): myc proto-oncogene protein isoform X1 [K04377]
- CDC14A (102402745): dual specificity protein phosphatase CDC14A isoform X6 [K06639; EC 3.1.3.16, 3.1.3.48]
- PRKDC (102402820): DNA-dependent protein kinase catalytic subunit isoform X1 [K06642; EC 2.7.11.1]
- SMC1B (102402827): structural maintenance of chromosomes protein 1B isoform X1 [K06636]
- CDKN1A (102403077): cyclin-dependent kinase inhibitor 1 [K06625]
- PDS5B (102403201): sister chromatid cohesion protein PDS5 homolog B isoform X3 [K11267]
- E2F2 (102403332): transcription factor E2F2 [K09389]
- TICRR (102403670): treslin [K26117]
- CREBBP (102403750): CREB-binding protein isoform X1 [K04498; EC 2.3.1.48]
- SMC1A (102403793): structural maintenance of chromosomes protein 1A isoform X3 [K06636]
- 102404816: anaphase-promoting complex subunit 13 [K12456]
- STAG2 (102405000): cohesin subunit SA-2 isoform X1 [K06671]
- CDC23 (102405130): cell division cycle protein 23 homolog isoform X1 [K03355]
- TFDP1 (102405261): transcription factor Dp-1 isoform X2 [K04683]
- CDC45 (102405775): cell division control protein 45 homolog isoform X2 [K06628]
- 102405897: LOW QUALITY PROTEIN: transcription factor E2F5-like [K04682]
- CDK1 (102405957): cyclin-dependent kinase 1 isoform X3 [K02087; EC 2.7.11.22, 2.7.11.23]
- CDKN1B (102406138): cyclin-dependent kinase inhibitor 1B [K06624]
- 102406311: cyclin-dependent kinase inhibitor 2A [K06621]
- PPP2R5A (102406434): serine/threonine-protein phosphatase 2A 56 kDa regulatory subunit alpha isoform [K11584]
- SMAD2 (102406564): mothers against decapentaplegic homolog 2 isoform X1 [K04500]
- FBXO5 (102406712): F-box only protein 5 isoform X1 [K10292]
- CDKN2B (102406954): cyclin-dependent kinase 4 inhibitor B [K04685]
- YWHAG (102407021): 14-3-3 protein gamma [K16198]
- HDAC1 (102407100): histone deacetylase 1 isoform X1 [K06067; EC 3.5.1.98]
- CDK6 (102407325): cyclin-dependent kinase 6 isoform X2 [K02091; EC 2.7.11.22]
- RBL1 (102407397): retinoblastoma-like protein 1 isoform X1 [K04681]
- CDC7 (102407405): cell division cycle 7-related protein kinase [K02214; EC 2.7.11.1]
- PPP2CA (102407460): serine/threonine-protein phosphatase 2A catalytic subunit alpha isoform [K04382; EC 3.1.3.16]
- PLK1 (102407714): serine/threonine-protein kinase PLK1 isoform X2 [K06631; EC 2.7.11.21]
- CDC25B (102407953): M-phase inducer phosphatase 2 isoform X1 [K05866; EC 3.1.3.48]
- ORC4 (102407990): origin recognition complex subunit 4 isoform X1 [K02606]
- CCNA1 (102408087): cyclin-A1 [K06627]
- SKP1 (102408224): S-phase kinase-associated protein 1 [K03094]
- ORC1 (102409212): origin recognition complex subunit 1 [K02603]
- PPP2R1B (102409320): serine/threonine-protein phosphatase 2A 65 kDa regulatory subunit A beta isoform isoform X2 [K03456]
- CHEK2 (102409445): serine/threonine-protein kinase Chk2 isoform X1 [K06641; EC 2.7.11.1]
- CDT1 (102409762): DNA replication factor Cdt1 [K10727]
- CDC20 (102409889): cell division cycle protein 20 homolog [K03363]
- CCND2 (102410004): G1/S-specific cyclin-D2 [K10151]
- SGO1 (102410020): shugoshin 1 [K11580]
- ORC2 (102410072): origin recognition complex subunit 2 [K02604]
- GADD45B (102410115): growth arrest and DNA damage-inducible protein GADD45 beta [K04402]
- MCM7 (102410141): DNA replication licensing factor MCM7 isoform X1 [K02210; EC 5.6.2.3]
- PCNA (102410223): proliferating cell nuclear antigen [K04802]
- AURKB (102410421): aurora kinase B isoform X1 [K11479; EC 2.7.11.1]
- GADD45G (102410587): growth arrest and DNA damage-inducible protein GADD45 gamma [K04402]
- 102410717: S-phase kinase-associated protein 1-like [K03094]
- CCND1 (102411133): G1/S-specific cyclin-D1 [K04503]
- PKMYT1 (102411391): membrane-associated tyrosine- and threonine-specific cdc2-inhibitory kinase [K06633; EC 2.7.11.1]
- SMC3 (102411533): structural maintenance of chromosomes protein 3 [K06669]
- PPP2R5C (102411610): serine/threonine-protein phosphatase 2A 56 kDa regulatory subunit gamma isoform isoform X22 [K11584]
- CDC6 (102411655): cell division control protein 6 homolog isoform X2 [K02213]
- 102411827: sororin [K17390]
- CDK7 (102411842): cyclin-dependent kinase 7 isoform X4 [K02202; EC 2.7.11.22, 2.7.11.23]
- MAD2L1BP (102411892): MAD2L1-binding protein isoform X3 [K26093]
- ATR (102411932): serine/threonine-protein kinase ATR isoform X1 [K06640; EC 2.7.11.1]
- CCND3 (102412107): G1/S-specific cyclin-D3 isoform X1 [K10152]
- E2F4 (102412327): transcription factor E2F4 isoform X1 [K04682]
- PPP2R5E (102412395): serine/threonine-protein phosphatase 2A 56 kDa regulatory subunit epsilon isoform isoform X1 [K11584]
- 102412546: serine\/threonine-protein phosphatase 2A 65 kDa regulatory subunit A alpha isoform [K03456]
- ORC5 (102412776): origin recognition complex subunit 5 isoform X2 [K02607]
- CDK4 (102412787): cyclin-dependent kinase 4 [K02089; EC 2.7.11.22]
- 102412869: serine\/threonine-protein phosphatase 2A 65 kDa regulatory subunit A alpha isoform [K03456]
- CCNB1 (102413044): G2/mitotic-specific cyclin-B1 [K05868]
- MAD1L1 (102413631): mitotic spindle assembly checkpoint protein MAD1 isoform X2 [K06679]
- TGFB1 (102413660): transforming growth factor beta-1 proprotein isoform X2 [K13375]
- WEE1 (102413755): wee1-like protein kinase isoform X1 [K06632; EC 2.7.11.1]
- MCM5 (102414091): DNA replication licensing factor MCM5 [K02209; EC 5.6.2.3]
- PPP2R5B (102414330): serine/threonine-protein phosphatase 2A 56 kDa regulatory subunit beta isoform isoform X1 [K11584]
- RBX1 (102414522): E3 ubiquitin-protein ligase RBX1 [K03868; EC 2.3.2.32]
- TFDP2 (102414672): transcription factor Dp-2 isoform X1 [K09392]
- E2F5 (102414782): transcription factor E2F5 isoform X1 [K04682]
- ANAPC4 (102415084): anaphase-promoting complex subunit 4 [K03351]
- CCNH (102415135): cyclin-H isoform X3 [K06634]
- DBF4B (102415292): protein DBF4 homolog B isoform X3 [K06629]
- BUB1 (102415397): mitotic checkpoint serine/threonine-protein kinase BUB1 isoform X1 [K02178; EC 2.7.11.1]
- PTTG1 (102415423): securin isoform X2 [K06635]
- CDC25A (102415490): M-phase inducer phosphatase 1 isoform X1 [K06645; EC 3.1.3.48]
- ANAPC7 (102415730): anaphase-promoting complex subunit 7 isoform X1 [K03354]
- YWHAZ (102415951): 14-3-3 protein zeta/delta [K16197]
- RBL2 (102416097): retinoblastoma-like protein 2 isoform X1 [K16332]
- BUB1B (102416300): mitotic checkpoint serine/threonine-protein kinase BUB1 beta [K06637; EC 2.7.11.1]
- ANAPC10 (102416566): anaphase-promoting complex subunit 10 isoform X1 [K03357]
- WAPL (102416592): wings apart-like protein homolog isoform X2 [K25163]
- WEE2 (102416611): wee1-like protein kinase 2 isoform X1 [K06632; EC 2.7.11.1]
- CDKN2D (112577629): cyclin-dependent kinase 4 inhibitor D [K06623]
- MAD2L1 (112586263): LOW QUALITY PROTEIN: mitotic spindle assembly checkpoint protein MAD2A [K02537]
- E2F1 (123464883): transcription factor E2F1 [K17454]

[Related pathways]
- DNA replication; MAPK signaling pathway; Ubiquitin mediated proteolysis; Apoptosis
